Glutamine biosynthesis in Candidatus Peribacteria bacterium

Genome GCA_023038255.1 (Other_Bacteria); 2 of 6 orthologous groups present.

- GdhA, Glutamate dehydrogenase (COG0334; EC 1.4.1.2;EC 1.4.1.4): K8942_04015 (UPA22197.1, 417 aa)
  L-glutamate + NAD(+) + H2O = 2-oxoglutarate + NH4(+) + NADH + H(+); L-glutamate + NADP(+) + H2O = 2-oxoglutarate + NH4(+) + NADPH + H(+)
- GlnA, Glutamine synthetase (COG0174; EC 6.3.1.2): K8942_05205 (UPA22417.1, 470 aa)
  L-glutamate + NH4(+) + ATP = L-glutamine + ADP + phosphate + H(+)
Not found in this genome: GltB1 (COG0067), GltB2 (COG0069), GltB3 (COG0070), GltD (COG0493)
